A KEGG organism pathway
Organism: Amycolatopsis mongoliensis (Prokaryotes > Bacteria > Actinomycetota > Amycolatopsis)
The steps and any description are KEGG's general ones. This genome's genes are matched to them by orthology.

Reactions:
  Cholesterol => Cholest-4-en-3-one. Cholesterol + Oxygen <=> Cholest-4-en-3-one + Hydrogen peroxide (R01459, EC 1.1.3.6). Catalysed by cholesterol oxidase: QRX60_03040, QRX60_07480, QRX60_19630, QRX60_22235.
  Cholest-4-en-3-one => Delta4-Dafachronic acid. Cholest-4-en-3-one + 6 Reduced ferredoxin + 6 H+ + 3 Oxygen <=> Delta4-Dafachronic acid + 6 Oxidized ferredoxin + 4 H2O (R11357, EC 1.14.15.29). Catalysed by cholest-4-en-3-one 26-monooxygenase: QRX60_26510.
  Androstenedione => Androsta-1,4-diene-3,17-dione. Androstenedione + Acceptor <=> Androsta-1,4-diene-3,17-dione + Reduced acceptor (R09884, EC 1.3.99.4). Catalysed by 3-oxosteroid 1-dehydrogenase: kstD (QRX60_04390), kstD (QRX60_26330).
  Androsta-1,4-diene-3,17-dione => 9alpha-Hydroxyandrosta-1,4-diene-3,17-dione. Androsta-1,4-diene-3,17-dione + 2 Reduced ferredoxin + 2 H+ + Oxygen <=> 9alpha-Hydroxyandrosta-1,4-diene-3,17-dione + 2 Oxidized ferredoxin + H2O (R09860, EC 1.14.15.30). Catalysed by 3-ketosteroid 9alpha-monooxygenase subunit A: QRX60_26325; 3-ketosteroid 9alpha-monooxygenase subunit B: QRX60_26315.
  3-Hydroxy-9,10-secoandrosta-1,3,5(10)-triene-9,17-dione => 3,4-Dihydroxy-9,10-secoandrosta-1,3,5(10)-triene-9,17-dione. 3-Hydroxy-9,10-secoandrosta-1,3,5(10)-triene-9,17-dione + Reduced FMN + Oxygen <=> 3,4-Dihydroxy-9,10-secoandrosta-1,3,5(10)-triene-9,17-dione + FMN + H2O (R09819, EC 1.14.14.12). Catalysed by 3-hydroxy-9,10-secoandrosta-1,3,5(10)-triene-9,17-dione monooxygenase: QRX60_26340, QRX60_45000, QRX60_50940; 3-hydroxy-9,10-secoandrosta-1,3,5(10)-triene-9,17-dione monooxygenase reductase component: QRX60_26355.
  3,4-Dihydroxy-9,10-secoandrosta-1,3,5(10)-triene-9,17-dione => 3-Hydroxy-5,9,17-trioxo-4,5:9,10-disecoandrosta-1(10),2-dien-4-oate. 3,4-Dihydroxy-9,10-secoandrosta-1,3,5(10)-triene-9,17-dione + Oxygen <=> 3-Hydroxy-5,9,17-trioxo-4,5:9,10-disecoandrosta-1(10),2-dien-4-oate (R04597, EC 1.13.11.25). Catalysed by 3,4-dihydroxy-9,10-secoandrosta-1,3,5(10)-triene-9,17-dione 4,5-dioxygenase: QRX60_26350.
  3-Hydroxy-5,9,17-trioxo-4,5:9,10-disecoandrosta-1(10),2-dien-4-oate => 3-[(3aS,4S,7aS)-7a-Methyl-1,5-dioxo-octahydro-1H-inden-4-yl]propanoate. 3-Hydroxy-5,9,17-trioxo-4,5:9,10-disecoandrosta-1(10),2-dien-4-oate + H2O <=> 3-[(3aS,4S,7aS)-7a-Methyl-1,5-dioxo-octahydro-1H-inden-4-yl]propanoate + (2Z,4Z)-2-Hydroxyhexa-2,4-dienoate (R09883, EC 3.7.1.17). Catalysed by 4,5:9,10-diseco-3-hydroxy-5,9,17-trioxoandrosta-1(10),2-diene-4-oate hydrolase: QRX60_26345.
  3-[(3aS,4S,7aS)-7a-Methyl-1,5-dioxo-octahydro-1H-inden-4-yl]propanoate => 3-[(3aS,4S,7aS)-7a-Methyl-1,5-dioxo-octahydro-1H-inden-4-yl]propanoyl-CoA. ATP + 3-[(3aS,4S,7aS)-7a-Methyl-1,5-dioxo-octahydro-1H-inden-4-yl]propanoate + CoA <=> AMP + Diphosphate + 3-[(3aS,4S,7aS)-7a-Methyl-1,5-dioxo-octahydro-1H-inden-4-yl]propanoyl-CoA (R10769, EC 6.2.1.41). Catalysed by HIP---CoA ligase: QRX60_34270.
  3-[(3aS,4S,7aS)-7a-Methyl-1,5-dioxo-octahydro-1H-inden-4-yl]propanoyl-CoA <=> 3-[(3aS,4S,5R,7aS)-5-Hydroxy-7a-methyl-1-oxooctahydro-1H-inden-4-yl]propanoyl-CoA (R13475, EC 1.1.-.-). Catalysed by hydroxylacyl dehydrogenase: QRX60_34260.
  3-[(3aS,4S,5R,7aS)-5-Hydroxy-7a-methyl-1-oxooctahydro-1H-inden-4-yl]propanoyl-CoA => (2E)-3-[(3aS,4S,5R,7aS)-5-Hydroxy-7a-methyl-1-oxooctahydro-1H-inden-4-yl]prop-2-enoyl-CoA. 3-[(3aS,4S,5R,7aS)-5-Hydroxy-7a-methyl-1-oxooctahydro-1H-inden-4-yl]propanoyl-CoA + Acceptor <=> (2E)-3-[(3aS,4S,5R,7aS)-5-Hydroxy-7a-methyl-1-oxooctahydro-1H-inden-4-yl]prop-2-enoyl-CoA + Reduced acceptor (R13476, EC 1.3.99.-). Catalysed by 5OH-HIP-CoA dehydrogenase: QRX60_34290; 5OH-HIP-CoA dehydrogenase: QRX60_34265.
  (2E)-3-[(3aS,4S,5R,7aS)-5-Hydroxy-7a-methyl-1-oxooctahydro-1H-inden-4-yl]prop-2-enoyl-CoA => 3-[(3aS,4S,5R,7aS)-5-Hydroxy-7a-methyl-1-oxooctahydro-1H-inden-4-yl]-3-hydroxypropanoyl-CoA. (2E)-3-[(3aS,4S,5R,7aS)-5-Hydroxy-7a-methyl-1-oxooctahydro-1H-inden-4-yl]prop-2-enoyl-CoA + H2O <=> 3-[(3aS,4S,5R,7aS)-5-Hydroxy-7a-methyl-1-oxooctahydro-1H-inden-4-yl]-3-hydroxypropanoyl-CoA (R13477, EC 4.2.1.-). Catalysed by enoyl-CoA hydratase: QRX60_31825.
  3-[(3aS,4S,5R,7aS)-5-Hydroxy-7a-methyl-1-oxooctahydro-1H-inden-4-yl]-3-hydroxypropanoyl-CoA <=> 3-[(3aS,4S,5R,7aS)-5-Hydroxy-7a-methyl-1-oxooctahydro-1H-inden-4-yl]-3-oxopropanoyl-CoA (R13478). Catalysed by 3-hydroxyl acyl-CoA dehydrogenase: QRX60_34225.
  3-[(3aS,4S,5R,7aS)-5-Hydroxy-7a-methyl-1-oxooctahydro-1H-inden-4-yl]-3-oxopropanoyl-CoA => Acetyl-CoA + (3aS,4S,5R,7aS)-5-Hydroxy-7a-methyl-1-oxooctahydro-1H-indene-4-carboxyl-CoA. 3-[(3aS,4S,5R,7aS)-5-Hydroxy-7a-methyl-1-oxooctahydro-1H-inden-4-yl]-3-oxopropanoyl-CoA + CoA <=> (3aS,4S,5R,7aS)-5-Hydroxy-7a-methyl-1-oxooctahydro-1H-indene-4-carboxyl-CoA + Acetyl-CoA (R13479, EC 2.3.1.16). Catalysed by acetyl-CoA acyltransferase: QRX60_26505, QRX60_26950, QRX60_34255, QRX60_37475.
  (3aS,4S,5R,7aS)-5-Hydroxy-7a-methyl-1-oxooctahydro-1H-indene-4-carboxyl-CoA <=> (7aS)-7a-Methyl-1,5-dioxo-2,3,5,6,7,7a-hexahydro-1H-indene-4-carboxyl-CoA (R13480). Catalysed by hydroxylacyl dehydrogenase: QRX60_34260; acyl-CoA dehydrogenase: QRX60_34245.
  (7aS)-7a-Methyl-1,5-dioxo-2,3,5,6,7,7a-hexahydro-1H-indene-4-carboxyl-CoA => (3R)-2-(2-carboxyethyl)-3-methyl-6-oxocyclohex-1-ene-1-carboxyl-CoA. (7aS)-7a-Methyl-1,5-dioxo-2,3,5,6,7,7a-hexahydro-1H-indene-4-carboxyl-CoA + H2O <=> (3R)-2-(2-carboxyethyl)-3-methyl-6-oxocyclohex-1-ene-1-carboxyl-CoA (R13481, EC 4.1.-.-). Catalysed by HIEC-CoA hydrolase: QRX60_34230.
  (3R)-2-(2-carboxyethyl)-3-methyl-6-oxocyclohex-1-ene-1-carboxyl-CoA => 9-Carboxy-6-methyl-3,7-dioxononanoyl-CoA. (3R)-2-(2-carboxyethyl)-3-methyl-6-oxocyclohex-1-ene-1-carboxyl-CoA + H2O <=> 9-Carboxy-6-methyl-3,7-dioxononanoyl-CoA (R13482, EC 4.1.-.-). Catalysed by COCHEA-CoA hydrolase alpha subunit: QRX60_34235; COCHEA-CoA hydrolase beta subunit: QRX60_34240.
  9-Carboxy-6-methyl-3,7-dioxononanoyl-CoA => Acetyl-CoA + 7-Carboxy-4-methyl-5-oxoheptanoyl-CoA. 9-Carboxy-6-methyl-3,7-dioxononanoyl-CoA + CoA <=> 7-Carboxy-4-methyl-5-oxoheptanoyl-CoA + Acetyl-CoA (R13483, EC 2.3.1.16). Catalysed by acetyl-CoA acyltransferase: QRX60_26505, QRX60_26950, QRX60_34255, QRX60_37475.
  7-Carboxy-4-methyl-5-oxoheptanoyl-CoA => (2E)-7-Carboxy-4-methyl-5-oxohept-2-enoyl-CoA. 7-Carboxy-4-methyl-5-oxoheptanoyl-CoA + Acceptor <=> (2E)-7-Carboxy-4-methyl-5-oxohept-2-enoyl-CoA + Reduced acceptor (R13484, EC 1.3.99.-). Catalysed by acyl-CoA dehydrogenase: QRX60_34280; acyl-CoA dehydrogenase: QRX60_34285.
  (2E)-7-Carboxy-4-methyl-5-oxohept-2-enoyl-CoA => 7-Carboxy-3-hydroxy-4-methyl-5-oxoheptanoyl-CoA. (2E)-7-Carboxy-4-methyl-5-oxohept-2-enoyl-CoA + H2O <=> 7-Carboxy-3-hydroxy-4-methyl-5-oxoheptanoyl-CoA (R13485, EC 4.2.1.-). Catalysed by enoyl-CoA hydratase: QRX60_34275.
  Delta4-Dafachronic acid => (25S)-3-Oxocholest-4-en-26-oyl-CoA. ATP + Delta4-Dafachronic acid + CoA <=> AMP + Diphosphate + (25S)-3-Oxocholest-4-en-26-oyl-CoA (R10770, EC 6.2.1.42). Catalysed by 3-oxocholest-4-en-26-oate---CoA ligase: QRX60_26560.
  (25S)-3-Oxocholest-4-en-26-oyl-CoA => 3-Oxocholest-4,24-dien-26-oyl-CoA. (25S)-3-Oxocholest-4-en-26-oyl-CoA + Acceptor <=> 3-Oxocholest-4,24-dien-26-oyl-CoA + Reduced acceptor (R13463, EC 1.3.99.-). Catalysed by 3-oxocholest-4-en-26-oyl-CoA dehydrogenase alpha subunit: QRX60_25835; 3-oxocholest-4-en-26-oyl-CoA dehydrogenase beta subunit: QRX60_25830.
  (25R)-3-Oxocholest-4-en-26-oate => (25R)-3-Oxocholest-4-en-26-oyl-CoA. (25R)-3-Oxocholest-4-en-26-oate + ATP + CoA <=> (25R)-3-Oxocholest-4-en-26-oyl-CoA + AMP + Diphosphate (R13461, EC 6.2.1.42). Catalysed by 3-oxocholest-4-en-26-oate---CoA ligase: QRX60_26560.
  (25R)-3-Oxocholest-4-en-26-oyl-CoA <=> (25S)-3-Oxocholest-4-en-26-oyl-CoA (R13462, EC 5.1.99.4). Catalysed by alpha-methylacyl-CoA racemase: QRX60_26120, QRX60_45340.
  5alpha-Androstane-3,17-dione => Androstenedione. 5alpha-Androstane-3,17-dione + Acceptor <=> Androstenedione + Reduced acceptor (R01834, EC 1.3.99.5). Catalysed by 3-oxo-5alpha-steroid 4-dehydrogenase: QRX60_26335.
  5-Androstene-3,17-dione <=> Androstenedione (R09955, EC 5.3.3.1). Catalysed by steroid Delta-isomerase: QRX60_50785.
  3,24-Dioxocholest-4-en-26-oyl-CoA => Propanoyl-CoA + 3-Oxochol-4-en-24-oyl-CoA. 3,24-Dioxocholest-4-en-26-oyl-CoA + CoA <=> 3-Oxochol-4-en-24-oyl-CoA + Propanoyl-CoA (R13467, EC 2.3.1.16). Catalysed by acetyl-CoA acyltransferase: QRX60_26505, QRX60_26950, QRX60_34255, QRX60_37475.
  3-Oxochol-4-en-24-oyl-CoA => 3-Oxochol-4,22-dien-24-oyl-CoA. 3-Oxochol-4-en-24-oyl-CoA + Acceptor <=> 3-Oxochol-4,22-dien-24-oyl-CoA + Reduced acceptor (R13468, EC 1.3.99.-). Catalysed by 3-oxochol-4-en-24-oyl-CoA dehydrogenase: QRX60_26240.
  3-Oxochol-4,22-dien-24-oyl-CoA => (22S)-Hydroxy-3-oxochol-4-en-24-oyl-CoA. 3-Oxochol-4,22-dien-24-oyl-CoA + H2O <=> (22S)-Hydroxy-3-oxochol-4-en-24-oyl-CoA (R13469). Catalysed by 3-oxochol-4,22-dien-24-oyl-CoA hydratase (S-form): QRX60_26310.
  (22S)-Hydroxy-3-oxochol-4-en-24-oyl-CoA => 3,22-Dioxochol-4-en-24-oyl-CoA. (22S)-Hydroxy-3-oxochol-4-en-24-oyl-CoA + NAD+ <=> 3,22-Dioxochol-4-en-24-oyl-CoA + NADH + H+ (R13470, EC 1.1.1.-). Catalysed by (22S)-hydroxy-3-oxochol-4-en-24-oyl-CoA dehydrogenase: QRX60_25845.
  3,22-Dioxochol-4-en-24-oyl-CoA => Acetyl-CoA + 3-Oxopregnene-20-carboxyl-CoA. 3,22-Dioxochol-4-en-24-oyl-CoA + CoA <=> 3-Oxopregnene-20-carboxyl-CoA + Acetyl-CoA (R13471, EC 2.3.1.16). Catalysed by acetyl-CoA acyltransferase: QRX60_26505, QRX60_26950, QRX60_34255, QRX60_37475.
  3-Oxopregnene-20-carboxyl-CoA => 3-Oxo-4,17-pregnadiene-20-carboxyl-CoA. 3-Oxopregnene-20-carboxyl-CoA + Acceptor <=> 3-Oxo-4,17-pregnadiene-20-carboxyl-CoA + Reduced acceptor (R13472). Catalysed by 3-oxo-4-pregnene-20-carboxyl-CoA dehydrogenase alpha subunit: QRX60_26275; 3-oxo-4-pregnene-20-carboxyl-CoA dehydrogenase beta subunit: QRX60_26280.
  3-Oxo-4,17-pregnadiene-20-carboxyl-CoA => 17-Hydroxy-3-oxo-4-pregnene-20-carboxyl-CoA. 3-Oxo-4,17-pregnadiene-20-carboxyl-CoA + H2O <=> 17-Hydroxy-3-oxo-4-pregnene-20-carboxyl-CoA (R13473, EC 4.2.1.-). Catalysed by 3-oxo-4,17-pregnadiene-20-carboxyl-CoA hydratase alpha subunit: QRX60_26285; 3-oxo-4,17-pregnadiene-20-carboxyl-CoA hydratase beta subunit: QRX60_26290.
  17-Hydroxy-3-oxo-4-pregnene-20-carboxyl-CoA => Propanoyl-CoA + Androstenedione. 17-Hydroxy-3-oxo-4-pregnene-20-carboxyl-CoA <=> Androstenedione + Propanoyl-CoA (R13474, EC 4.1.3.-). Catalysed by 17-hydroxy-3-oxo-4-pregnene-20-carboxyl-CoA lyase: QRX60_26295.

This pathway is Steroid degradation - Amycolatopsis mongoliensis.
KEGG pathway amog00984
Class: Metabolism > Xenobiotics biodegradation and metabolism
